Organism: Nitratifractor salsuginis DSM 16511, genome GCF_000186245.1 (Campylobacterota); 4 of 7 orthologous groups of one pathway present.

- Dcd, dCTP deaminase (COG0717; EC 3.5.4.13): NITSA_RS10085 (WP_013554929.1, 189 aa)
- Dut2, Dimeric dUTPase (COG4508; EC 3.6.1.23): NITSA_RS06800 (WP_013554282.1, 225 aa)
- ThyX, Thymidylate synthase, FAD-dependent (COG1351; EC 2.1.1.148): NITSA_RS10705 (WP_013555044.1, 210 aa)
- Tmk, Thymidylate kinase (COG0125; EC 2.7.4.9): NITSA_RS04835 (WP_013553902.1, 191 aa)
Not found in this genome: NrdD (COG1328), Dut (COG0756), ThyA (COG0207)

Pathway or system: Thymidylate biosynthesis.
